L-serine biosynthesis in Dictyobacter arantiisoli

Class: Amino-acid biosynthesis. Proteins placed by automatic annotation (unreviewed entries).

Sub-pathway: L-serine from 3-phospho-D-glycerate
Step 1 of 3: phosphoglycerate dehydrogenase (EC 1.1.1.95); 2-oxoglutarate reductase (EC 1.1.1.399). Genes: KDI_29360 (A0A5A5TD33)
  (2R)-3-phosphoglycerate + NAD(+) = 3-phosphooxypyruvate + NADH + H(+) [RHEA:12641]
  (R)-2-hydroxyglutarate + NAD(+) = 2-oxoglutarate + NADH + H(+) [RHEA:49612]
